Purine metabolism in Paenibacillus macerans 8244
Subsystem of EMBL GEMs Paenibacillus macerans 8244, a genome-scale metabolic model of Paenibacillus macerans 8244. It holds 4 reactions and 4 genes.
The model file names no subsystems; reactions are grouped by the subsystem or pathway that their identifiers have in BiGG, VMH, KEGG or MetaCyc, so a group may be only a fragment of its pathway.

1. Allantoin transport in via proton symport
   Allantoin [extracellular space] + H+ [extracellular space] <-> Allantoin [cytosol] + H+ [cytosol]
   Genes: allW [WP_036624220_1]

2. Deoxyadenosine kinase, EC 2.7.1.76
   ATP + Deoxyadenosine -> ADP + DAMP + H+  (cytosol)
   Genes: DYE26_RS27045 [WP_036619417_1]

3. Deoxyguanosine kinase, EC 2.7.1.113, 2.7.1.145, 2.7.1.74
   ATP + Deoxyguanosine -> ADP + DGMP + H+  (cytosol)
   Genes: DYE26_RS27040 [WP_036619416_1]

4. Nucleoside diphosphate kinase  ATPIDP, EC 2.7.4.6
   ATP + IDP -> ADP + ITP  (cytosol)
   Genes: ndk [WP_036621931_1]